# Cellular respiration > pyruvate oxidation > mitochondrial pyruvate dehydrogenase complex > regulation > pyruvate dehydrogenase kinase

Organism: Helianthus annuus
Source: MapMan bin assignment (PLAZA 5.0)

Genes assigned to this bin (2):
- HanXRQChr05g0149271
- HanXRQChr07g0194351

Identifier: 2.2.1.4.1
Parent bin: Cellular respiration > pyruvate oxidation > mitochondrial pyruvate dehydrogenase complex > regulation
